# Base excision repair - Sphingobacterium paramultivorum
KEGG pathway spay03410
Organism: Sphingobacterium paramultivorum (Prokaryotes > Bacteria > Bacteroidota > Sphingobacterium)
Genes are placed on KEGG's reference pathway by orthology. The organism may not use every step.
Only part of this genome's gene assignments is listed here.
Class: Genetic Information Processing > Replication and repair

## Genes
* ung (HS960_21600): uracil-DNA glycosylase [K03648; EC 3.2.2.27]
